A KEGG organism pathway
Organism: Sphaerochaeta associata (Prokaryotes > Bacteria > Spirochaetota > Sphaerochaeta)
Projected from a reference pathway through KEGG orthologs, so not all of it need apply to this organism.

[Reactions]
L-Leucine <=> 4-Methyl-2-oxopentanoate. L-Leucine + 2-Oxoglutarate <=> 4-Methyl-2-oxopentanoate + L-Glutamate (R01090, EC 2.6.1.42). Catalysed by branched-chain amino acid aminotransferase: MUG09_04815, MUG09_05760.
4-Methyl-2-oxopentanoate + Thiamin diphosphate => 3-Methyl-1-hydroxybutyl-ThPP. 4-Methyl-2-oxopentanoate + Thiamin diphosphate <=> 3-Methyl-1-hydroxybutyl-ThPP + CO2 (R07601, EC 1.2.4.4). Catalysed by 2-oxoisovalerate dehydrogenase E1 component: MUG09_03870, MUG09_12265.
3-Methyl-1-hydroxybutyl-ThPP + Enzyme N6-(lipoyl)lysine <=> [Dihydrolipoyllysine-residue (2-methylpropanoyl)transferase] S-(3-methylbutanoyl)dihydrolipoyllysine + Thiamin diphosphate (R07602, EC 1.2.4.4). Catalysed by 2-oxoisovalerate dehydrogenase E1 component: MUG09_03870, MUG09_12265.
Enzyme N6-(dihydrolipoyl)lysine => Enzyme N6-(lipoyl)lysine. Enzyme N6-(dihydrolipoyl)lysine + NAD+ <=> Enzyme N6-(lipoyl)lysine + NADH + H+ (R07618, EC 1.8.1.4). Catalysed by dihydrolipoyl dehydrogenase: lpdA (MUG09_12270), lpdA (MUG09_13045).
3-Methyl-2-oxobutanoic acid + Thiamin diphosphate => 2-Methyl-1-hydroxypropyl-ThPP. 3-Methyl-2-oxobutanoic acid + Thiamin diphosphate <=> 2-Methyl-1-hydroxypropyl-ThPP + CO2 (R07599, EC 1.2.4.4). Catalysed by 2-oxoisovalerate dehydrogenase E1 component: MUG09_03870, MUG09_12265.
2-Methyl-1-hydroxypropyl-ThPP + Enzyme N6-(lipoyl)lysine <=> [Dihydrolipoyllysine-residue (2-methylpropanoyl)transferase] S-(2-methylpropanoyl)dihydrolipoyllysine + Thiamin diphosphate (R07600, EC 1.2.4.4). Catalysed by 2-oxoisovalerate dehydrogenase E1 component: MUG09_03870, MUG09_12265.
(S)-3-Methyl-2-oxopentanoic acid + Thiamin diphosphate => 2-Methyl-1-hydroxybutyl-ThPP. (S)-3-Methyl-2-oxopentanoic acid + Thiamin diphosphate <=> 2-Methyl-1-hydroxybutyl-ThPP + CO2 (R07603, EC 1.2.4.4). Catalysed by 2-oxoisovalerate dehydrogenase E1 component: MUG09_03870, MUG09_12265.
Enzyme N6-(lipoyl)lysine + 2-Methyl-1-hydroxybutyl-ThPP => [Dihydrolipoyllysine-residue (2-methylpropanoyl)transferase] S-(2-methylbutanoyl)dihydrolipoyllysine + Thiamin diphosphate. 2-Methyl-1-hydroxybutyl-ThPP + Enzyme N6-(lipoyl)lysine <=> [Dihydrolipoyllysine-residue (2-methylpropanoyl)transferase] S-(2-methylbutanoyl)dihydrolipoyllysine + Thiamin diphosphate (R07604, EC 1.2.4.4). Catalysed by 2-oxoisovalerate dehydrogenase E1 component: MUG09_03870, MUG09_12265.
(S)-Methylmalonate semialdehyde => Methylmalonate. (S)-Methylmalonate semialdehyde + NAD+ + H2O <=> Methylmalonate + NADH + H+ (R03869, EC 1.2.1.3). Catalysed by aldehyde dehydrogenase (NAD+): MUG09_02840, MUG09_06950.
L-Valine <=> 3-Methyl-2-oxobutanoic acid. L-Valine + 2-Oxoglutarate <=> 3-Methyl-2-oxobutanoic acid + L-Glutamate (R01214, EC 2.6.1.42). Catalysed by branched-chain amino acid aminotransferase: MUG09_04815, MUG09_05760.
L-Isoleucine <=> (S)-3-Methyl-2-oxopentanoic acid. L-Isoleucine + 2-Oxoglutarate <=> (S)-3-Methyl-2-oxopentanoic acid + L-Glutamate (R02199, EC 2.6.1.42). Catalysed by branched-chain amino acid aminotransferase: MUG09_04815, MUG09_05760.

Name of this pathway: Valine, leucine and isoleucine degradation - Sphaerochaeta associata
KEGG pathway sass00280
Class: Metabolism > Amino acid metabolism
